# Cell wall organisation > hemicellulose > xyloglucan > modification and degradation > 1,6-alpha-xylosidase

Organism: Solanum lycopersicum
Source: MapMan bin assignment (MapMan store resource 539)

Genes assigned to this bin (2):
- LOC101256971 (alpha-xylosidase 1)
- Solyc04g007150

Identifier: 21.2.1.2.5
Parent bin: Cell wall organisation > hemicellulose > xyloglucan > modification and degradation
